phaeogem Laminaria digitata MALE: glucose degradation (oxidative)
Organism: Laminaria digitata
3 reactions and 14 genes.

1. D-Glucono-1,5-lactone lactonohydrolase (GLUCONOLACT-RXN)
   D-glucono-1,5-lactone + H2O → H+ + D-gluconate  (cytosol)
   Genes: (L_digitata_M_contig1674_2_1) or (L_digitata_M_contig19812_1_1) or (L_digitata_M_contig19812_1_1 and L_digitata_M_contig155498_1_1) or (L_digitata_M_contig105653_1_1) or (L_digitata_M_contig123562_1_1) or (L_digitata_M_contig155498_1_1) or (L_digitata_M_contig88380_1_1) or (L_digitata_M_contig120977_1_1) or (L_digitata_M_contig105970_1_1) or (L_digitata_M_contig99135_1_1) or (L_digitata_M_contig144701_2_1)

2. 2-ketogluconate reductase (GLUCONATE-2-DEHYDROGENASE-RXN)
   D-gluconate + an oxidized electron carrier → 2-keto-D-gluconate + a reduced two electron carrier  (cytosol)
   Genes: L_digitata_M_contig145775_1_1

3. D-glucose:ubiquinone oxidoreductase (RXN0-6373)
   a ubiquinone [cytosol] + D-glucopyranose [extracellular] → a ubiquinol [cytosol] + D-glucono-1,5-lactone [extracellular]
   Genes: (L_digitata_M_contig95442_1_1) or (L_digitata_M_contig33710_1_1) or (L_digitata_M_contig137355_1_1)

Genes: L_digitata_M_contig145775_1_1, L_digitata_M_contig1674_2_1, L_digitata_M_contig19812_1_1, L_digitata_M_contig155498_1_1, L_digitata_M_contig105653_1_1, L_digitata_M_contig123562_1_1, L_digitata_M_contig88380_1_1, L_digitata_M_contig120977_1_1, L_digitata_M_contig105970_1_1, L_digitata_M_contig99135_1_1, L_digitata_M_contig144701_2_1, L_digitata_M_contig95442_1_1, L_digitata_M_contig33710_1_1, L_digitata_M_contig137355_1_1